Proline degradation in Roseimicrobium ORNL1

Genome GCF_011044495.1 (Verrucomicrobiota); 2 of 2 orthologous groups present.

- AdhE, Succinate-semialdehyde dehydrogenase (COG1012; EC 1.2.1.16): G5S37_RS03440 (WP_165200871.1, 479 aa), G5S37_RS12285 (WP_165204241.1, 466 aa), G5S37_RS15655 (WP_206026479.1, 460 aa), G5S37_RS22915 (WP_165207012.1, 539 aa), G5S37_RS23990 (WP_165207383.1, 530 aa)
- PutA, Proline dehydrogenase (COG0506; EC 1.5.5.2): G5S37_RS01480 (WP_165200043.1, 1195 aa)
